# Pantothenate and CoA biosynthesis - Chitinophaga caeni
KEGG pathway cbae00770
Organism: Chitinophaga caeni (Prokaryotes > Bacteria > Bacteroidota > Chitinophaga)
The steps and any description are KEGG's general ones. This genome's genes are matched to them by orthology.
Class: Metabolism > Metabolism of cofactors and vitamins

Pantothenate biosynthesis, valine/L-aspartate => pantothenate (module M00119, complete in this genome)
1. L-Valine <=> 3-Methyl-2-oxobutanoic acid. L-Valine + 2-Oxoglutarate <=> 3-Methyl-2-oxobutanoic acid + L-Glutamate (R01214, EC 2.6.1.42). Catalysed by branched-chain amino acid aminotransferase: COR50_09660, COR50_10945.
2. 3-Methyl-2-oxobutanoic acid => 2-Dehydropantoate. 5,10-Methylenetetrahydrofolate + 3-Methyl-2-oxobutanoic acid + H2O <=> Tetrahydrofolate + 2-Dehydropantoate (R01226, EC 2.1.2.11). Catalysed by 3-methyl-2-oxobutanoate hydroxymethyltransferase: panB (COR50_01235), panB (COR50_15565).
3. 2-Dehydropantoate <=> (R)-Pantoate. (R)-Pantoate + NADP+ <=> 2-Dehydropantoate + NADPH + H+ (R02472, EC 1.1.1.169). Catalysed by 2-dehydropantoate 2-reductase: COR50_02790.
4. New starting compound: L-Aspartate => beta-Alanine. L-Aspartate <=> beta-Alanine + CO2 (R00489, EC 4.1.1.11). Catalysed by aspartate 1-decarboxylase: COR50_15545.
5. (R)-Pantoate + beta-Alanine => Pantothenate. ATP + (R)-Pantoate + beta-Alanine <=> AMP + Diphosphate + Pantothenate (R02473, EC 6.3.2.1). Catalysed by pantoate--beta-alanine ligase: COR50_15540.

Coenzyme A biosynthesis, pantothenate => CoA (module M00120, complete in this genome)
1. Pantothenate => D-4'-Phosphopantothenate. ATP + Pantothenate <=> ADP + D-4'-Phosphopantothenate (R03018, EC 2.7.1.33). Catalysed by type III pantothenate kinase: COR50_03770.
2. D-4'-Phosphopantothenate => (R)-4'-Phosphopantothenoyl-L-cysteine. CTP + D-4'-Phosphopantothenate + L-Cysteine <=> CMP + Diphosphate + (R)-4'-Phosphopantothenoyl-L-cysteine (R04231, EC 6.3.2.5). Catalysed by phosphopantothenoylcysteine decarboxylase / phosphopantothenate---cysteine ligase: coaBC (COR50_08945).
3. (R)-4'-Phosphopantothenoyl-L-cysteine => Pantetheine 4'-phosphate. (R)-4'-Phosphopantothenoyl-L-cysteine <=> Pantetheine 4'-phosphate + CO2 (R03269, EC 4.1.1.36). Catalysed by phosphopantothenoylcysteine decarboxylase / phosphopantothenate---cysteine ligase: coaBC.
4. Pantetheine 4'-phosphate <=> Dephospho-CoA. ATP + Pantetheine 4'-phosphate <=> Diphosphate + Dephospho-CoA (R03035, EC 2.7.7.3). Catalysed by pantetheine-phosphate adenylyltransferase: COR50_12280.
5. Dephospho-CoA => CoA. ATP + Dephospho-CoA <=> ADP + CoA (R00130, EC 2.7.1.24). Catalysed by dephospho-CoA kinase: COR50_12180.

Further reactions
  3-Aminopropanal => beta-Alanine. 3-Aminopropanal + NAD+ + H2O <=> beta-Alanine + NADH + H+ (R00904, EC 1.2.1.3). Catalysed by aldehyde dehydrogenase (NAD+): COR50_06555.
  CoA + Apo-[acyl-carrier protein] => Acyl-carrier protein + Adenosine 3',5'-bisphosphate. CoA + Apo-[acyl-carrier protein] <=> Adenosine 3',5'-bisphosphate + Acyl-carrier protein (R01625, EC 2.7.8.7). Catalysed by holo-[acyl-carrier protein] synthase: acpS (COR50_10750).
  Acyl-carrier protein => Pantetheine 4'-phosphate + Apo-[acyl-carrier protein]. Acyl-carrier protein + H2O <=> Pantetheine 4'-phosphate + Apo-[acyl-carrier protein] (R01623, EC 3.1.4.14). Catalysed by acyl carrier protein phosphodiesterase: COR50_03660.
  Pyruvate => (S)-2-Acetolactate. (S)-2-Acetolactate + CO2 <=> 2 Pyruvate (R00226, EC 2.2.1.6). Catalysed by acetolactate synthase I/II/III large subunit: ilvB (COR50_10955); acetolactate synthase I/III small subunit: ilvN (COR50_10960).
  (S)-2-Acetolactate => (R)-2,3-Dihydroxy-3-methylbutanoate. (R)-2,3-Dihydroxy-3-methylbutanoate + NADP+ <=> (S)-2-Acetolactate + NADPH + H+ (R04439, EC 1.1.1.86). Catalysed by ketol-acid reductoisomerase: ilvC (COR50_10965).
  (R)-2,3-Dihydroxy-3-methylbutanoate => 3-Methyl-2-oxobutanoic acid. (R)-2,3-Dihydroxy-3-methylbutanoate <=> 3-Methyl-2-oxobutanoic acid + H2O (R04441, EC 4.2.1.9). Catalysed by dihydroxy-acid dehydratase: ilvD (COR50_10950).
  Pantetheine => Pantetheine 4'-phosphate. ATP + Pantetheine <=> ADP + Pantetheine 4'-phosphate (R02971, EC 2.7.1.33). Catalysed by type III pantothenate kinase: COR50_03770.
  N-((R)-Pantothenoyl)-L-cysteine => (R)-4'-Phosphopantothenoyl-L-cysteine. ATP + N-((R)-Pantothenoyl)-L-cysteine <=> ADP + (R)-4'-Phosphopantothenoyl-L-cysteine (R04391, EC 2.7.1.33). Catalysed by type III pantothenate kinase: COR50_03770.

Other genes on the map
  COR50_12035: 4-phosphopantetheinyl transferase

Modules complete in this genome
  Valine/isoleucine biosynthesis, pyruvate => valine / 2-oxobutanoate => isoleucine (M00019)
  Pantothenate biosynthesis, valine/L-aspartate => pantothenate (M00119)
  Coenzyme A biosynthesis, pantothenate => CoA (M00120)
